EMBL GEMs Pseudooceanicola nanhaiensis DSM 18065: Riboflavin metabolism
Organism: Pseudooceanicola nanhaiensis DSM 18065
3 reactions and 5 genes.
The model file names no subsystems; reactions are grouped by the subsystem or pathway that their identifiers have in BiGG, VMH, KEGG or MetaCyc, so a group may be only a fragment of its pathway.

- FMN + H2O → Phosphate + Riboflavin in the cytosol. ACP1 FMN (EC 3.1.3.2), encoded by surE [WP_028285500_1].
- GTP + 3 H2O → Formate + 2 H+ + Diphosphate + 2 5 Diamino 6 hydroxy 4 5 phosphoribosylamino pyrimidine in the cytosol. GTP cyclohydrolase II, encoded by ribA [WP_028287214_1] or Q344_RS22840 [WP_051630190_1] or ribB [WP_051630204_1].
- H+ + H2O + 2 5 Diamino 6 hydroxy 4 5 phosphoribosylamino pyrimidine → 5-Amino-6-(5'-phosphoribosylamino)uracil + Ammonium in the cytosol. Diaminohydroxyphosphoribosylaminopyrimidine deaminase, encoded by ribD [WP_028286398_1].

Genes: surE, ribD, ribA, Q344_RS22840, ribB